Organism: Acidipropionibacterium jensenii. Proteins placed by automatic annotation (unreviewed entries).

Sub-pathway: 5-aminolevulinate from L-glutamyl-tRNA(Glu)
Step 1 of 2: glutamyl-tRNA reductase (EC 1.2.1.70). Genes: hemA (NCTC13652_02025, A0A3S4V3C4)
  (S)-4-amino-5-oxopentanoate + tRNA(Glu) + NADP(+) = L-glutamyl-tRNA(Glu) + NADPH + H(+) [RHEA:12344]
Step 2 of 2: glutamate-1-semialdehyde 2,1-aminomutase (EC 5.4.3.8). Genes: hemL (NCTC13652_02019, A0A3S4URZ7)
  (S)-4-amino-5-oxopentanoate = 5-aminolevulinate [RHEA:14265]

Sub-pathway: coproporphyrinogen-III from 5-aminolevulinate
Step 1 of 4: porphobilinogen synthase (EC 4.2.1.24). Genes: hemB (NCTC13652_02020, A0A3S4VKA3)
  2 5-aminolevulinate = porphobilinogen + 2 H2O + H(+) [RHEA:24064]
Step 3 of 4: uroporphyrinogen-III synthase (EC 4.2.1.75). Genes: NCTC13652_02021 (A0A3S4YY59)
  hydroxymethylbilane = uroporphyrinogen III + H2O [RHEA:18965]
Step 4 of 4: uroporphyrinogen decarboxylase (EC 4.1.1.37). Genes: hemE (NCTC13652_02024, A0A448P0Z1)
  uroporphyrinogen III + 4 H(+) = coproporphyrinogen III + 4 CO2 [RHEA:19865]

Pathway: protoporphyrin-IX biosynthesis (porphyrin-containing compound metabolism) in Acidipropionibacterium jensenii.
